A KEGG organism pathway
Organism: Desulfofundulus kuznetsovii (Prokaryotes > Bacteria > Clostridia > Desulfofundulus)
Genes are placed on KEGG's reference pathway by orthology. The organism may not use every step.

[Genes]
- Desku_3369: Glycosyl transferase, family 4, conserved region-containing protein [K02851; EC 2.7.8.33, 2.7.8.35]

This pathway is O-Antigen repeat unit biosynthesis - Desulfofundulus kuznetsovii.
KEGG pathway dku00542
Class: Metabolism > Glycan biosynthesis and metabolism
